A KEGG organism pathway
Organism: Pseudochrobactrum sp. XF203 (Prokaryotes > Bacteria > Alphaproteobacteria > Pseudochrobactrum)
Projected from a reference pathway through KEGG orthologs, so not all of it need apply to this organism.

Reactions:
UDP-glucose => UDP-glucuronate. UDP-glucose + H2O + 2 NAD+ <=> UDP-glucuronate + 2 NADH + 2 H+ (R00286, EC 1.1.1.22). Catalysed by UDPglucose 6-dehydrogenase: LDL70_01950.
D-Glucuronolactone <=> D-Glucarate. D-Glucuronolactone + NAD+ + 2 H2O <=> D-Glucarate + NADH + H+ (R02957, EC 1.2.1.3). Catalysed by aldehyde dehydrogenase (NAD+): LDL70_01495, LDL70_17205, LDL70_17330.
2,5-Dioxopentanoate <=> 2-Oxoglutarate. 2,5-Dioxopentanoate + NADP+ + H2O <=> 2-Oxoglutarate + NADPH + H+ (R00264, EC 1.2.1.3). Catalysed by aldehyde dehydrogenase (NAD+): LDL70_01495, LDL70_17205, LDL70_17330.
D-Galacturonate => D-Galactaro-1,5-lactone. D-Galacturonate + NAD+ <=> D-Galactaro-1,5-lactone + NADH + H+ (R10841, EC 1.1.1.203). Catalysed by uronate dehydrogenase: LDL70_16640.

Compounds on the reference map, across all species:
Pyruvate; 2-Oxoglutarate; UDP-glucose; Ascorbate; GDP-mannose; myo-Inositol; UDP-glucuronate; D-Glucuronate; D-Arabinose; D-Xylulose 5-phosphate; L-Arabinose; D-Galacturonate; 2,5-Dioxopentanoate; L-Arabinonate; D-Tagaturonate; UDP-D-galacturonate; 3-Dehydro-L-gulonate; D-Arabinono-1,4-lactone; 5-Dehydro-4-deoxy-D-glucarate; 2-Dehydro-3-deoxy-L-arabinonate; L-Gulonate; D-Glucarate; D-Arabinonate; D-Galactarate; L-Gulono-1,4-lactone; Monodehydroascorbate; L-Ribulose 5-phosphate; L-Arabinono-1,4-lactone; L-Galactono-1,4-lactone; 2-Hydroxy-3-oxopropanoate; Threonate; L-Galactose; GDP-L-galactose; D-Glucuronolactone; beta-D-Glucuronoside; 3-Dehydro-L-threonate; L-xylo-Hexulonolactone; L-Xylulose 5-phosphate; 2-Dehydro-3-deoxy-D-xylonate; 2-Dehydro-3-deoxy-D-glucarate; 1-Phospho-alpha-D-galacturonate; (4R,5S)-4,5,6-Trihydroxy-2,3-dioxohexanoate; D-Glucuronate 1-phosphate; L-Xylonate; L-Lyxonate; Dehydroascorbate; Dehydro-D-arabinono-1,4-lactone; 3-Dehydro-L-gulonate 6-phosphate; L-Gulose; L-Gulose 1-phosphate; GDP-L-gulose; beta-L-Galactose 1-phosphate; L-Galactonate; L-Ascorbate 6-phosphate; D-Galactaro-1,5-lactone; D-Galactaro-1,4-lactone; L-Galactono-1,5-lactone

Name of this pathway: Ascorbate and aldarate metabolism - Pseudochrobactrum sp. XF203
KEGG pathway psxf00053
Class: Metabolism > Carbohydrate metabolism

Related pathways:
Citrate cycle (TCA cycle); Pentose and glucuronate interconversions; Fructose and mannose metabolism; Amino sugar and nucleotide sugar metabolism; Glyoxylate and dicarboxylate metabolism
